Organism: Chondromyces crocatus Cm c5, genome GCF_001189295.1 (Myxococcota); 1 of 7 orthologous groups of one pathway present.

- DotG, Type IVB secretion/DNA transfer system protein DotG/IcmE, contains pentapeptide repeats (COG1357): CMC5_RS03270 (WP_050429043.1, 176 aa), CMC5_RS22750 (WP_050432387.1, 945 aa), CMC5_RS22755 (WP_050432388.1, 914 aa), CMC5_RS23620 (WP_050432544.1, 349 aa), CMC5_RS23625 (WP_156338824.1, 916 aa), CMC5_RS23695 (WP_082362727.1, 114 aa), CMC5_RS26750 (WP_050433077.1, 886 aa), CMC5_RS26755 (WP_050433078.1, 350 aa), CMC5_RS27355 (WP_169796673.1, 1045 aa), CMC5_RS32725 (WP_050434080.1, 888 aa), CMC5_RS32730 (WP_050434081.1, 349 aa), CMC5_RS38910 (WP_050435142.1, 559 aa), CMC5_RS48565 (WP_050431825.1, 1288 aa), CMC5_RS48750 (WP_050434173.1, 596 aa), CMC5_RS48820 (WP_169796787.1, 1313 aa)
Not found in this genome: DotC (COG6034), DotD (COG6035), DotE (COG6036), DotF (COG6037), DotH (COG6038), DotN (COG6039)

Pathway or system: Type IVB secretion/DNA transfer system.
